IMP biosynthesis via de novo pathway in Lichenicola cladoniae

Class: Purine metabolism. Proteins placed by automatic annotation (unreviewed entries).

Sub-pathway: IMP from 5-formamido-1-(5-phospho-D-ribosyl)imidazole-4-carboxamide
Step 1 of 1: IMP cyclohydrolase (EC 3.5.4.10); phosphoribosylaminoimidazolecarboxamide formyltransferase (EC 2.1.2.3). Genes: purH (HN018_21220, A0A6M8HV54)
  IMP + H2O = 5-formamido-1-(5-phospho-D-ribosyl)imidazole-4-carboxamide [RHEA:18445]
  (6R)-10-formyltetrahydrofolate + 5-amino-1-(5-phospho-beta-D-ribosyl)imidazole-4-carboxamide = 5-formamido-1-(5-phospho-D-ribosyl)imidazole-4-carboxamide + (6S)-5,6,7,8-tetrahydrofolate [RHEA:22192]

Sub-pathway: N(1)-(5-phospho-D-ribosyl)glycinamide from 5-phospho-alpha-D-ribose 1-diphosphate
Step 1 of 2: amidophosphoribosyltransferase (EC 2.4.2.14). Genes: purF (HN018_16140, A0A6M8HWE5)
  5-phospho-beta-D-ribosylamine + L-glutamate + diphosphate = 5-phospho-alpha-D-ribose 1-diphosphate + L-glutamine + H2O [RHEA:14905]
Step 2 of 2: phosphoribosylamine--glycine ligase (EC 6.3.4.13). Genes: purD (HN018_17500, A0A6M8HSU6)
  5-phospho-beta-D-ribosylamine + glycine + ATP = N(1)-(5-phospho-beta-D-ribosyl)glycinamide + ADP + phosphate + H(+) [RHEA:17453]

Sub-pathway: N(2)-formyl-N(1)-(5-phospho-D-ribosyl)glycinamide from N(1)-(5-phospho-D-ribosyl)glycinamide (10-formyl THF route)
Step 1 of 1: phosphoribosylglycinamide formyltransferase 1 (EC 2.1.2.2). Genes: purN (HN018_14370, A0A6M8HS93)
  N(1)-(5-phospho-beta-D-ribosyl)glycinamide + (6R)-10-formyltetrahydrofolate = N(2)-formyl-N(1)-(5-phospho-beta-D-ribosyl)glycinamide + (6S)-5,6,7,8-tetrahydrofolate + H(+) [RHEA:15053]

Sub-pathway: 5-amino-1-(5-phospho-D-ribosyl)imidazole from N(2)-formyl-N(1)-(5-phospho-D-ribosyl)glycinamide
Step 1 of 2: phosphoribosylformylglycinamidine synthase (EC 6.3.5.3). Genes: purS (HN018_04695, A0A6M8HM32), purL (HN018_04710, A0A6M8HM69)
  N(2)-formyl-N(1)-(5-phospho-beta-D-ribosyl)glycinamide + L-glutamine + ATP + H2O = 2-formamido-N(1)-(5-O-phospho-beta-D-ribosyl)acetamidine + L-glutamate + ADP + phosphate + H(+) [RHEA:17129]
Step 1 of 2: phosphoribosylformylglycinamidine synthase (EC 6.3.5.3); glutaminase (EC 3.5.1.2). Genes: purQ (HN018_04705, A0A6M8HMA1)
  N(2)-formyl-N(1)-(5-phospho-beta-D-ribosyl)glycinamide + L-glutamine + ATP + H2O = 2-formamido-N(1)-(5-O-phospho-beta-D-ribosyl)acetamidine + L-glutamate + ADP + phosphate + H(+) [RHEA:17129]
  L-glutamine + H2O = L-glutamate + NH4(+) [RHEA:15889]
Step 2 of 2: phosphoribosylformylglycinamidine cyclo-ligase (EC 6.3.3.1). Genes: purM (HN018_14365, A0A6M8HRY2)
  2-formamido-N(1)-(5-O-phospho-beta-D-ribosyl)acetamidine + ATP = 5-amino-1-(5-phospho-beta-D-ribosyl)imidazole + ADP + phosphate + H(+) [RHEA:23032]

Sub-pathway: 5-amino-1-(5-phospho-D-ribosyl)imidazole-4-carboxylate from 5-amino-1-(5-phospho-D-ribosyl)imidazole (N5-CAIR route)
Step 1 of 2: 5-(carboxyamino)imidazole ribonucleotide synthase (EC 6.3.4.18). Genes: purK (HN018_07155, A0A6M8HW71)
  5-amino-1-(5-phospho-beta-D-ribosyl)imidazole + hydrogencarbonate + ATP = 5-carboxyamino-1-(5-phospho-D-ribosyl)imidazole + ADP + phosphate + 2 H(+) [RHEA:19317]
Step 2 of 2: 5-(carboxyamino)imidazole ribonucleotide mutase (EC 5.4.99.18). Genes: purE (HN018_07160, A0A6M8HNH4)
  5-carboxyamino-1-(5-phospho-D-ribosyl)imidazole + H(+) = 5-amino-1-(5-phospho-D-ribosyl)imidazole-4-carboxylate [RHEA:13193]

Sub-pathway: 5-amino-1-(5-phospho-D-ribosyl)imidazole-4-carboxamide from 5-amino-1-(5-phospho-D-ribosyl)imidazole-4-carboxylate
Step 1 of 2: phosphoribosylaminoimidazolesuccinocarboxamide synthase (EC 6.3.2.6). Genes: purC (HN018_04690, A0A6M8HM54)
  5-amino-1-(5-phospho-D-ribosyl)imidazole-4-carboxylate + L-aspartate + ATP = (2S)-2-[5-amino-1-(5-phospho-beta-D-ribosyl)imidazole-4-carboxamido]succinate + ADP + phosphate + 2 H(+) [RHEA:22628]
Step 2 of 2: adenylosuccinate lyase (EC 4.3.2.2). Genes: HN018_04680 (A0A6M8HM82)
  (2S)-2-[5-amino-1-(5-phospho-beta-D-ribosyl)imidazole-4-carboxamido]succinate = 5-amino-1-(5-phospho-beta-D-ribosyl)imidazole-4-carboxamide + fumarate [RHEA:23920]
  N(6)-(1,2-dicarboxyethyl)-AMP = fumarate + AMP [RHEA:16853]

Sub-pathway: formate from 10-formyl-5,6,7,8-tetrahydrofolate
Step 1 of 1: formyltetrahydrofolate deformylase (EC 3.5.1.10). Genes: purU (HN018_18525, A0A6M8HTD0)
  (6R)-10-formyltetrahydrofolate + H2O = (6S)-5,6,7,8-tetrahydrofolate + formate + H(+) [RHEA:19833]
